L-homocysteine biosynthesis in Actinoplanes missouriensis 431

Class: Amino-acid biosynthesis. Proteins placed by automatic annotation (unreviewed entries).

Sub-pathway: L-homocysteine from S-adenosyl-L-homocysteine
Step 1 of 1: adenosylhomocysteinase (EC 3.13.2.1). Genes: ahcY (AMIS_4780, I0GY61), ahcY (AMIS_8700, I0GZA3)
  S-adenosyl-L-homocysteine + H2O = L-homocysteine + adenosine [RHEA:21708]
